Organism: Bacteroides luti. Proteins placed by automatic annotation (unreviewed entries).

Member: lipid IVA 3-deoxy-D-manno-octulosonic acid transferase (EC 2.4.99.12). Genes: SAMN05444405_111117 (A0A1M5DAP2)
  lipid IVA (E. coli) + CMP-3-deoxy-beta-D-manno-octulosonate = alpha-Kdo-(2->6)-lipid IVA (E. coli) + CMP + H(+) [RHEA:28066]

Pathway: LPS core biosynthesis (bacterial outer membrane biogenesis) in Bacteroides luti.
